# Teichoic acid biosynthesis - Flaviflexus ciconiae
KEGG pathway flh00552
Organism: Flaviflexus ciconiae (Prokaryotes > Bacteria > Actinomycetota > Flaviflexus)
Derived from the reference map by orthology, which does not show that the pathway is active here.
Class: Metabolism > Glycan biosynthesis and metabolism

Teichoic acids (TAs) are a class of cell surface glycopolymers found in the cell wall of Gram-positive bacteria. They are anionic polymers consisting of glycerol phosphate (GroP) or ribitol phosphate (RboP) repeat units linked by phosphodiester bonds. There are two types of teichoic acids: wall teichoic acid (WTA), which is attached to peptidoglycan by a disaccharide linkage unit, and lipoteichoic acid (LTA), which is attached to the plasma membrane by the Glc-DAG anchor. The repat units of both WTA and LTA may further be modified by glycosyl residues and/or D-alanine esters, generating structural variations.

## Reactions
  di-trans,poly-cis-Undecaprenyl diphosphate => di-trans,poly-cis-Undecaprenyl phosphate. di-trans,poly-cis-Undecaprenyl diphosphate + H2O <=> di-trans,poly-cis-Undecaprenyl phosphate + Orthophosphate (R05627, EC 3.6.1.27). Catalysed by undecaprenyl-diphosphatase: EJ997_02780.
  UDP-N-acetyl-D-glucosamine + di-trans,poly-cis-Undecaprenyl phosphate => N-Acetyl-alpha-D-glucosaminyl-diphospho-ditrans,octacis-undecaprenol. UDP-N-acetyl-D-glucosamine + di-trans,poly-cis-Undecaprenyl phosphate <=> N-Acetyl-alpha-D-glucosaminyl-diphospho-ditrans,octacis-undecaprenol + UMP (R12859, EC 2.7.8.33). Catalysed by UDP-GlcNAc:undecaprenyl-phosphate/decaprenyl-phosphate GlcNAc-1-phosphate transferase: EJ997_06980.

## Other genes on the map
  EJ997_10810: hypothetical protein [K01005; EC 2.7.8.-]
